Organism: Vigna angularis
Source: PlantRegMap (part 1 of 3)
Method: promoter scan with the factor's binding motif, no further support

Genes with the motif in their promoter (4522):
Vang01g08890, Vang0032ss02160, Vang09g03620, Vang08g03650, Vang0022ss03890, Vang11g11490, Vang02g01620, Vang0134s00610, Vang06g14760, Vang10g03510, Vang07g06510, Vang0788s00060, Vang06g24760, Vang04g16660, Vang0090s00490, Vang11g09530, Vang11g14440, Vang0173s00100, Vang0502s00040, Vang06g02460, Vang03g04050, Vang0057ss00260, Vang11g13110, Vang0002ss01500, Vang0045ss00670,
Vang11g14270, Vang0002ss01800, Vang0695s00050, Vang0221s00180, Vang0029ss00450, Vang0004ss00980, Vang06g00190, Vang03g14200, Vang04g13820, Vang06g20700, Vang0727s00040, Vang11g02540, Vang05g08920, Vang02g07870, Vang0039ss00810, Vang01g02100, Vang01g18600, Vang0103s00250, Vang03g17900, Vang0965s00020, Vang05g06780, Vang03g14050, Vang08g05960, Vang01g19200, Vang0010ss00190,
Vang0022ss02550, Vang0069ss00700, Vang09g09100, Vang08g03040, Vang07g04080, Vang06g01490, Vang0033ss00830, Vang10g03430, Vang02g09400, Vang04g07260, Vang0182s00500, Vang04g05920, Vang0182s00640, Vang06g20370, Vang10g04990, Vang06g25630, Vang0010ss01790, Vang08g02450, Vang11g15220, Vang08g01330, Vang06g16380, Vang0183s00080, Vang0058ss00710, Vang06g06160, Vang0361s00210,
Vang04g08970, Vang01g19400, Vang03g00880, Vang02g11800, Vang04g17810, Vang0010ss00980, Vang01g05500, Vang0539s00010, Vang06g22710, Vang03g14280, Vang07g03030, Vang11g00150, Vang01g05290, Vang04g17560, Vang04g03720, Vang0002ss01180, Vang06g17370, Vang11g16690, Vang02g14050, Vang01g04690, Vang11g06980, Vang0070s00300, Vang06g21070, Vang07g01600, Vang0176s00130,
Vang07g04140, Vang0206s00290, Vang02g05260, Vang0063ss00030, Vang10g01830, Vang06g18940, Vang05g08730, Vang0309s00350, Vang11g17480, Vang0032ss02050, Vang06g05830, Vang0021ss02790, Vang02g02760, Vang0029ss00030, Vang08g05700, Vang02g09850, Vang07g02120, Vang11g13370, Vang07g04910, Vang0017s00110, Vang0057ss02130, Vang0002ss02160, Vang0069ss00870, Vang06g15530, Vang06g17590,
Vang0022ss03860, Vang0017s00470, Vang0781s00010, Vang0173s00270, Vang0057ss02290, Vang01g08030, Vang0318s00040, Vang07g02130, Vang0134s00280, Vang0109s00540, Vang0121s00430, Vang0789s00010, Vang03g04480, Vang01g07650, Vang11g00860, Vang0030ss00070, Vang0156s00320, Vang0090s00040, Vang09g05650, Vang02g14560, Vang11g04190, Vang07g05860, Vang09g03140, Vang08g04910, Vang06g17040,
Vang07g04510, Vang0568s00010, Vang0045ss00970, Vang0084s00350, Vang0182s00510, Vang05g08360, Vang0560s00020, Vang01g16190, Vang07g07440, Vang09g02170, Vang01g05180, Vang0032ss01280, Vang01g00040, Vang0333s00170, Vang01g15570, Vang0002ss01770, Vang04g10470, Vang04g17850, Vang0182s00090, Vang0304s00080, Vang02g00260, Vang0419s00060, Vang0560s00030, Vang11g02390, Vang08g00770,
Vang0363s00140, Vang06g02540, Vang0189s00200, Vang09g07300, Vang11g01680, Vang07g07850, Vang10g03210, Vang04g10210, Vang0378s00080, Vang02g09840, Vang05g06240, Vang09g08620, Vang05g05080, Vang06g20780, Vang03g11810, Vang0069ss01460, Vang0033ss01740, Vang0306s00100, Vang0203s00150, Vang06g17000, Vang11g01310, Vang0272s00230, Vang11g09660, Vang01g02760, Vang01g13480,
Vang0818s00030, Vang05g05030, Vang0183s00010, Vang0069ss01850, Vang0021ss00870, Vang0775s00050, Vang02g06430, Vang09g06190, Vang01g10450, Vang10g06240, Vang02g06800, Vang0126s00030, Vang0452s00060, Vang07g03080, Vang05g05220, Vang1095s00010, Vang01g08940, Vang0022ss00030, Vang0578s00050, Vang04g10170, Vang0731s00040, Vang0203s00220, Vang0032ss00690, Vang0005s01390, Vang04g01530,
Vang0057s00510, Vang06g05350, Vang11g16720, Vang03g16300, Vang11g10540, Vang11g13730, Vang11g01100, Vang0776s00060, Vang1177s00020, Vang03g14120, Vang07g02410, Vang10g00410, Vang03g16920, Vang0026ss00640, Vang02g08590, Vang0110s00230, Vang03g07050, Vang0410s00020, Vang0022ss03450, Vang01g16460, Vang0217s00340, Vang03g17510, Vang11g15030, Vang03g06140, Vang0537s00060,
Vang0546s00020, Vang02g02670, Vang02g13830, Vang0026ss00390, Vang08g01510, Vang0633s00040, Vang11g03110, Vang07g06150, Vang05g01190, Vang03g04490, Vang0033ss00490, Vang04g11000, Vang04g10350, Vang0204s00090, Vang0057ss02080, Vang11g07550, Vang09g01920, Vang07g05430, Vang11g16350, Vang04g07740, Vang0159s00430, Vang03g05410, Vang0776s00010, Vang0010ss01550, Vang06g26180,
Vang0272s00260, Vang0005s00680, Vang01g01470, Vang11g13050, Vang0126s00190, Vang0771s00090, Vang1577s00010, Vang0005s01240, Vang0033ss00820, Vang0021ss02020, Vang02g14070, Vang04g00940, Vang0250s00160, Vang03g10550, Vang01g17010, Vang10g04110, Vang03g10900, Vang0033ss01040, Vang09g06650, Vang11g08890, Vang06g18880, Vang11g07510, Vang0306s00010, Vang0347s00030, Vang01g18250,
Vang06g15080, Vang10g05130, Vang02g12200, Vang0071ss00660, Vang09g02060, Vang03g00700, Vang11g03540, Vang05g09780, Vang11g05860, Vang0607s00020, Vang01g06930, Vang02g00690, Vang01g01020, Vang0013ss01270, Vang02g00600, Vang04g09880, Vang0236s00230, Vang06g09180, Vang01g00220, Vang0022ss00230, Vang08g06560, Vang04g02670, Vang0021ss01530, Vang08g06630, Vang03g03300,
Vang06g06870, Vang0041s00410, Vang03g06710, Vang10g04870, Vang01g01130, Vang11g17820, Vang04g15760, Vang0011ss00340, Vang0260s00170, Vang0184s00560, Vang09g02550, Vang1064s00010, Vang02g07350, Vang0419s00180, Vang11g14610, Vang0387s00250, Vang06g04380, Vang0363s00070, Vang0216s00240, Vang10g00150, Vang03g04410, Vang04g01710, Vang06g05200, Vang02g10470, Vang08g03870,
Vang04g05870, Vang04g04970, Vang03g16610, Vang0053ss00180, Vang11g14390, Vang0214s00120, Vang03g11790, Vang0568s00060, Vang1330s00010, Vang11g03310, Vang09g05680, Vang0058ss00220, Vang06g05000, Vang0533s00010, Vang0259s00050, Vang10g04210, Vang08g02870, Vang0176s00170, Vang02g07010, Vang0530s00060, Vang0937s00030, Vang0395s00010, Vang03g05620, Vang10g07000, Vang0064ss00290,
Vang01g18120, Vang06g15300, Vang02g15780, Vang06g13900, Vang01g00300, Vang02g08570, Vang02g09110, Vang01g16330, Vang07g00410, Vang0032ss00460, Vang04g05090, Vang0002ss00020, Vang0076s00140, Vang0022ss01260, Vang03g16350, Vang0159s00410, Vang08g03490, Vang0172s00600, Vang11g13390, Vang0262s00120, Vang10g01730, Vang11g03450, Vang02g00060, Vang02g06260, Vang02g11810,
Vang0845s00010, Vang07g04240, Vang10g01680, Vang07g00990, Vang09g04710, Vang0502s00030, Vang0022ss03480, Vang02g07000, Vang02g05470, Vang0041ss00610, Vang0022ss01890, Vang11g04690, Vang07g08190, Vang0121s00080, Vang1603s00010, Vang0017s00790, Vang11g08270, Vang09g05100, Vang04g00760, Vang0033ss01500, Vang0016ss00070, Vang01g18900, Vang01g15090, Vang02g05220, Vang02g08860,
Vang11g15070, Vang07g00070, Vang0071ss00010, Vang09g06550, Vang07g02180, Vang05g05300, Vang02g00100, Vang0082s00460, Vang10g00330, Vang0041ss00450, Vang02g04490, Vang11g07680, Vang11g00340, Vang0204s00150, Vang11g02730, Vang10g04070, Vang10g01790, Vang0779s00020, Vang02g00200, Vang0162s00160, Vang10g00020, Vang0833s00030, Vang0090s00130, Vang0033ss00020, Vang06g12870,
Vang02g00570, Vang0633s00020, Vang09g04110, Vang0032ss00830, Vang06g02130, Vang02g11830, Vang0033ss00300, Vang0857s00030, Vang0066ss00050, Vang02g14120, Vang0537s00050, Vang0022ss01490, Vang03g06240, Vang0052ss00210, Vang0333s00210, Vang02g03550, Vang01g02250, Vang0063ss00960, Vang0198s00250, Vang04g03610, Vang06g24620, Vang0071ss01040, Vang01g05640, Vang03g02880, Vang0206s00270,
Vang06g16900, Vang0134s00570, Vang0063ss00130, Vang02g12900, Vang0387s00340, Vang0022ss03660, Vang0538s00110, Vang0159s00470, Vang06g21910, Vang01g05430, Vang08g05410, Vang0039ss00180, Vang0304s00160, Vang0614s00040, Vang06g25960, Vang0221s00310, Vang05g06800, Vang06g12320, Vang0155s00140, Vang05g03930, Vang03g09420, Vang11g07970, Vang02g15470, Vang04g15590, Vang0032ss01560,
Vang11g06910, Vang08g02120, Vang0004ss00930, Vang02g06240, Vang03g10350, Vang06g10350, Vang11g05750, Vang03g16200, Vang0022ss03170, Vang05g04260, Vang09g09040, Vang11g15090, Vang0057ss01390, Vang06g01940, Vang07g02270, Vang08g01270, Vang05g03640, Vang0065ss00190, Vang0076s00270, Vang11g14070, Vang06g13410, Vang11g04050, Vang11g17520, Vang09g07130, Vang05g00250,
Vang05g07400, Vang0017s00580, Vang02g05530, Vang0263s00030, Vang08g03140, Vang0066ss00110, Vang03g01820, Vang0956s00010, Vang02g09000, Vang08g00360, Vang06g13110, Vang0795s00010, Vang06g26000, Vang08g04920, Vang09g02720, Vang11g13320, Vang10g02140, Vang0045ss01080, Vang0259s00130, Vang0057ss00350, Vang07g01150, Vang04g09270, Vang0703s00030, Vang05g07110, Vang0039ss00630,
Vang0022ss04060, Vang11g09260, Vang09g04970, Vang0069ss02130, Vang01g18690, Vang0318s00010, Vang11g16700, Vang06g21980, Vang06g04540, Vang0155s00040, Vang09g06320, Vang0221s00220, Vang11g09510, Vang0071ss00200, Vang0002ss01730, Vang0032ss02480, Vang06g21640, Vang0336s00050, Vang0022ss00560, Vang01g15200, Vang11g06970, Vang0062ss00210, Vang04g15770, Vang03g09110, Vang01g18780,
Vang10g04880, Vang01g12870, Vang03g03170, Vang0164s00040, Vang05g02560, Vang04g17640, Vang11g02720, Vang03g02100, Vang01g09100, Vang04g09930, Vang06g22350, Vang01g09910, Vang0069ss01000, Vang09g06990, Vang11g10450, Vang11g18350, Vang11g04750, Vang09g07010, Vang0159s00360, Vang0171s00020, Vang03g16450, Vang02g10780, Vang0002ss00570, Vang06g23230, Vang09g06370,
Vang0022ss01300, Vang0312s00110, Vang02g14490, Vang01g04390, Vang01g15190, Vang0761s00020, Vang0013ss00090, Vang1557s00010, Vang0335s00140, Vang04g15900, Vang10g04960, Vang0004ss00220, Vang0032ss01510, Vang11g04560, Vang04g07480, Vang06g10160, Vang0370s00240, Vang03g06800, Vang0376s00170, Vang0110s00140, Vang02g02710, Vang01g07910, Vang05g10290, Vang0578s00110, Vang06g17390,
Vang2121s00010, Vang0045ss00790, Vang0612s00010, Vang02g12790, Vang06g11270, Vang11g06600, Vang07g03110, Vang05g03650, Vang0387s00090, Vang07g03550, Vang0010ss00710, Vang04g01110, Vang0706s00090, Vang11g13380, Vang0051s00340, Vang11g10270, Vang01g07220, Vang06g18760, Vang04g00250, Vang0027ss00200, Vang02g02650, Vang0053ss00240, Vang09g08550, Vang0084s00090, Vang0640s00010,
Vang11g04890, Vang03g06470, Vang0057ss00720, Vang11g07260, Vang0871s00030, Vang04g12730, Vang0589s00020, Vang0013ss00700, Vang06g01030, Vang01g15810, Vang11g00990, Vang0022ss03870, Vang05g04780, Vang01g19360, Vang11g05200, Vang02g13240, Vang04g11510, Vang06g04610, Vang02g00350, Vang01g05550, Vang0057s00560, Vang0569s00060, Vang01g17110, Vang06g14380, Vang09g07060,
Vang0221s00260, Vang03g15030, Vang0171s00050, Vang06g02300, Vang02g00410, Vang01g14710, Vang0134s00380, Vang01g18530, Vang09g05320, Vang04g06560, Vang06g20320, Vang08g04480, Vang11g03870, Vang06g12010, Vang11g16190, Vang0121s00650, Vang11g09840, Vang03g08080, Vang0052ss00280, Vang0549s00060, Vang06g12090, Vang06g14400, Vang11g14140, Vang11g18540, Vang02g07160,
Vang0076s00530, Vang06g02830, Vang0521s00030, Vang04g04140, Vang04g05860, Vang04g13350, Vang07g07550, Vang0063ss00860, Vang0521s00020, Vang0346s00090, Vang0668s00040, Vang06g24930, Vang05g08630, Vang0184s00200, Vang04g01940, Vang06g16030, Vang07g01990, Vang06g25410, Vang06g00240, Vang06g14410, Vang05g10130, Vang05g09890, Vang06g03320, Vang04g12250, Vang11g18600,
Vang0272s00250, Vang0027ss00460, Vang03g03120, Vang06g15520, Vang01g01400, Vang0032ss00390, Vang0038s00650, Vang0039ss00850, Vang08g02190, Vang07g05950, Vang0110s00180, Vang06g15330, Vang0121s00480, Vang01g15960, Vang08g01610, Vang0027ss00580, Vang0109s00080, Vang02g14340, Vang0070s00060, Vang04g05210, Vang0665s00020, Vang11g18290, Vang0619s00010, Vang03g02170, Vang10g04290,
Vang0137s00080, Vang06g14540, Vang01g02960, Vang05g08850, Vang11g05890, Vang0039ss01690, Vang06g23980, Vang01g03990, Vang1104s00010, Vang0143s00030, Vang0002ss00740, Vang06g21540, Vang07g07280, Vang01g17470, Vang02g06540, Vang02g04880, Vang10g03860, Vang01g02150, Vang0010ss02330, Vang0453s00080, Vang06g24300, Vang09g08740, Vang03g06910, Vang04g00750, Vang04g04900,
Vang01g03160, Vang06g12060, Vang04g00260, Vang06g09900, Vang06g20000, Vang0509s00020, Vang08g01050, Vang01g16890, Vang06g11880, Vang0439s00010, Vang02g06570, Vang01g03670, Vang0058ss00670, Vang0013ss00890, Vang0870s00050, Vang08g03930, Vang02g04280, Vang06g19480, Vang0352s00020, Vang0065s00070, Vang05g10340, Vang04g11010, Vang0189s00160, Vang07g05160, Vang0032ss01070,
Vang0522s00080, Vang04g15090, Vang09g02460, Vang0057ss00100, Vang06g09170, Vang03g01840, Vang08g02090, Vang0145s00470, Vang01g14230, Vang06g15550, Vang10g02810, Vang11g13120, Vang0617s00010, Vang04g06990, Vang10g03410, Vang02g13400, Vang05g07200, Vang0032ss00530, Vang01g18800, Vang06g08790, Vang0717s00010, Vang11g16680, Vang0159s00290, Vang0236s00060, Vang0064ss00020,
Vang05g04270, Vang0262s00130, Vang10g01230, Vang0229s00270, Vang04g16010, Vang04g05440, Vang03g11560, Vang0397s00180, Vang0084s00360, Vang04g07580, Vang01g17270, Vang01g01500, Vang0082s00610, Vang01g04070, Vang01g05340, Vang04g05350, Vang11g12100, Vang01g13860, Vang0183s00030, Vang0411s00060, Vang10g04890, Vang0156s00520, Vang04g00110, Vang02g14000, Vang0064ss00680,
Vang02g02820, Vang0021ss00290, Vang07g06670, Vang01g06960, Vang05g09300, Vang11g04610, Vang0176s00330, Vang0172s00240, Vang05g10490, Vang0057ss00280, Vang11g09090, Vang11g02470, Vang10g03530, Vang10g02770, Vang0363s00090, Vang06g17210, Vang11g05370, Vang09g02820, Vang0915s00050, Vang0002ss01370, Vang05g10320, Vang0002ss01170, Vang10g01950, Vang04g08670, Vang02g09770,
Vang11g15750, Vang07g07760, Vang03g09560, Vang02g10350, Vang08g02820, Vang0439s00060, Vang04g11530, Vang09g02470, Vang06g03180, Vang01g04580, Vang04g09630, Vang01g06510, Vang0039ss00880, Vang04g03620, Vang0623s00040, Vang04g16640, Vang05g07590, Vang11g15990, Vang08g03850, Vang0419s00120, Vang11g15050, Vang01g10460, Vang0260s00040, Vang06g04560, Vang10g04390,
Vang03g06000, Vang0021ss02780, Vang0002ss00550, Vang07g04260, Vang03g00350, Vang05g05670, Vang0022ss01310, Vang0045ss00130, Vang06g16390, Vang0392s00010, Vang05g00070, Vang0058ss00910, Vang05g04970, Vang10g06540, Vang04g15380, Vang05g00870, Vang05g00970, Vang0655s00030, Vang07g03530, Vang0021ss02520, Vang10g06040, Vang11g17200, Vang01g05350, Vang0110s00460, Vang02g10410,
Vang0022ss00250, Vang0137s00060, Vang10g07130, Vang0027ss00300, Vang0026ss00050, Vang06g22140, Vang0614s00050, Vang05g02550, Vang06g14850, Vang06g00950, Vang10g00170, Vang0087s00180, Vang10g05900, Vang11g07500, Vang0958s00020, Vang0021ss02450, Vang05g07500, Vang08g02160, Vang04g14570, Vang04g14180, Vang0010ss02930, Vang03g01300, Vang07g05480, Vang11g06070, Vang0216s00310,
Vang06g12840, Vang01g09730, Vang06g00360, Vang06g14040, Vang02g12690, Vang0397s00160, Vang01g13270, Vang0286s00080, Vang03g02440, Vang03g12460, Vang06g06820, Vang06g25070, Vang05g01150, Vang0039ss01560, Vang01g10150, Vang0022ss03410, Vang0395s00020, Vang06g12900, Vang0053ss00040, Vang01g10100, Vang03g00570, Vang01g01880, Vang0021ss01080, Vang02g10420, Vang04g01750,
Vang0982s00050, Vang0332s00040, Vang11g09670, Vang03g02020, Vang09g06670, Vang02g09200, Vang0179s00160, Vang0705s00040, Vang0090s00180, Vang09g07560, Vang09g08540, Vang06g22790, Vang0058ss00540, Vang11g05950, Vang0026ss00150, Vang0364s00020, Vang0254s00100, Vang0030ss00090, Vang0010ss00860, Vang0613s00070, Vang09g06970, Vang10g00070, Vang11g10350, Vang0197s00170, Vang0453s00100,
Vang05g00370, Vang0337s00110, Vang1360s00010, Vang01g03850, Vang07g02420, Vang09g07050, Vang0182s00230, Vang0112s00060, Vang08g03130, Vang06g14690, Vang03g16430, Vang01g07730, Vang07g06750, Vang11g13910, Vang0013ss00720, Vang0206s00100, Vang03g09760, Vang06g26170, Vang01g08240, Vang06g20150, Vang0378s00040, Vang02g08800, Vang07g07010, Vang09g07220, Vang0010ss02630,
Vang0221s00320, Vang0114s00430, Vang04g02540, Vang04g17100, Vang0021ss00300, Vang11g15190, Vang05g00880, Vang01g10030, Vang11g09910, Vang07g03490, Vang01g11700, Vang08g02790, Vang02g05040, Vang0121s00120, Vang0372s00090, Vang09g05120, Vang0029ss00810, Vang01g13050, Vang0062ss00240, Vang03g02110, Vang0570s00060, Vang09g08980, Vang07g04200, Vang0021ss00890, Vang0259s00200,
Vang06g10970, Vang09g03440, Vang0380s00200, Vang0038s00220, Vang03g07710, Vang0004ss00850, Vang09g05150, Vang11g12840, Vang06g06140, Vang01g12290, Vang10g04090, Vang0174s00040, Vang0021ss02410, Vang11g01460, Vang02g12830, Vang02g07660, Vang11g10140, Vang0021ss00040, Vang01g06630, Vang10g03120, Vang03g06420, Vang0013ss00180, Vang05g09140, Vang06g01340, Vang0021ss02550,
Vang0471s00020, Vang0021ss01980, Vang0016ss00080, Vang02g12520, Vang06g19750, Vang07g04970, Vang0200s00030, Vang06g18110, Vang01g16410, Vang07g03040, Vang11g03960, Vang04g16050, Vang05g08320, Vang04g15430, Vang0931s00040, Vang0453s00040, Vang0172s00610, Vang1880s00010, Vang01g16580, Vang09g03530, Vang0045ss00270, Vang04g00780, Vang0182s00440, Vang0087s00140, Vang01g00800,
Vang0002ss00830, Vang0010ss02000, Vang11g00770, Vang0002ss00800, Vang01g08490, Vang02g14500, Vang2935s00010, Vang0057ss00510, Vang0022ss00660, Vang0928s00010, Vang0524s00060, Vang06g00210, Vang04g10660, Vang06g13690, Vang01g03930, Vang01g16970, Vang0203s00330, Vang0911s00020, Vang02g02750, Vang0204s00340, Vang0021ss02030, Vang0021ss01690, Vang0958s00050, Vang08g05650, Vang0323s00020,
Vang11g03430, Vang09g02190, Vang02g08720, Vang0022ss04780, Vang07g06170, Vang11g09630, Vang0424s00060, Vang0393s00070, Vang0013ss01110, Vang02g07670, Vang0184s00510, Vang1026s00010, Vang04g11260, Vang06g03700, Vang07g00750, Vang04g09860, Vang0134s00630, Vang11g03380, Vang03g08470, Vang0033ss00980, Vang11g13660, Vang11g16840, Vang0057ss02270, Vang01g13650, Vang0069ss00180,
Vang01g06780, Vang06g08660, Vang03g15430, Vang01g02670, Vang03g06050, Vang0897s00060, Vang0069ss01980, Vang05g06620, Vang0063ss00980, Vang0005s01970, Vang05g01340, Vang11g00090, Vang05g00050, Vang04g16290, Vang02g14650, Vang04g05000, Vang05g01130, Vang0661s00070, Vang06g02910, Vang05g02510, Vang06g22670, Vang11g12770, Vang0039ss00310, Vang09g08380, Vang01g01230,
Vang0065s00020, Vang06g24630, Vang06g24500, Vang0143s00010, Vang03g17450, Vang01g05600, Vang0214s00210, Vang06g18920, Vang06g01440, Vang0033ss00770, Vang04g13650, Vang0268s00060, Vang0173s00200, Vang07g03160, Vang05g05920, Vang06g00910, Vang01g08700, Vang11g05580, Vang08g05940, Vang0112s00220, Vang01g06590, Vang06g12720, Vang0159s00460, Vang0005s00500, Vang0021ss01290,
Vang0544s00030, Vang0110s00050, Vang03g16580, Vang0349s00190, Vang0029ss00230, Vang11g05980, Vang0184s00490, Vang03g03510, Vang0148s00070, Vang0255s00110, Vang0011ss00320, Vang0069ss01730, Vang0204s00270, Vang0065s00240, Vang01g04990, Vang03g00380, Vang10g04760, Vang10g06170, Vang0255s00120, Vang0408s00120, Vang06g21570, Vang01g05410, Vang11g06720, Vang01g12620, Vang04g00080,
Vang0063ss00180, Vang01g14990, Vang05g08880, Vang0404s00120, Vang11g08860, Vang0268s00200, Vang0002ss01120, Vang01g07750, Vang0071ss00080, Vang0376s00160, Vang0179s00090, Vang01g09330, Vang03g18060, Vang06g07410, Vang06g17760, Vang0176s00270, Vang01g16710, Vang04g13270, Vang0027ss00340, Vang01g00760, Vang06g03430, Vang02g02300, Vang0628s00010, Vang02g07150, Vang05g04100,
Vang0155s00280, Vang05g04880, Vang07g06460, Vang07g06590, Vang0137s00030, Vang2936s00010, Vang01g15660, Vang08g03840, Vang10g02450, Vang01g05960, Vang05g09410, Vang02g07780, Vang01g16590, Vang05g04570, Vang0184s00340, Vang02g15460, Vang02g03840, Vang05g02030, Vang0032ss02340, Vang04g06250, Vang0029ss00630, Vang02g00110, Vang11g11910, Vang01g00170, Vang05g10270,
Vang10g05360, Vang0710s00030, Vang03g05960, Vang06g12630, Vang0159s00110, Vang0021ss01260, Vang01g06130, Vang03g12000, Vang0174s00220, Vang11g02860, Vang01g10840, Vang11g02280, Vang07g01200, Vang0045ss01600, Vang0162s00060, Vang0156s00430, Vang11g09720, Vang0522s00030, Vang0069ss01030, Vang04g02920, Vang0010ss03080, Vang0021ss00540, Vang0256s00150, Vang11g17550, Vang06g19400,
Vang06g16530, Vang0617s00020, Vang04g05660, Vang0548s00040, Vang0038s00490, Vang0027ss00210, Vang09g07150, Vang0039ss00490, Vang0346s00050, Vang01g00700, Vang0387s00050, Vang0859s00010, Vang07g08290, Vang0497s00050, Vang05g02850, Vang08g03920, Vang0410s00090, Vang0597s00070, Vang02g09270, Vang0470s00020, Vang0010ss00490, Vang0045ss00870, Vang0121s00170, Vang10g02650, Vang10g02150,
Vang11g05420, Vang0002ss01940, Vang0380s00080, Vang0017s00100, Vang08g06380, Vang01g07410, Vang0033ss00430, Vang04g13100, Vang06g23520, Vang0002ss01420, Vang0030ss00270, Vang02g02880, Vang09g05130, Vang06g11980, Vang0204s00010, Vang0017s00420, Vang10g06580, Vang07g05800, Vang0774s00030, Vang02g13760, Vang07g08130, Vang04g15660, Vang07g01340, Vang06g10170, Vang0062ss00070,
Vang01g04890, Vang0005s01770, Vang02g10600, Vang0057ss01730, Vang01g07610, Vang10g05410, Vang10g04490, Vang0394s00020, Vang11g11860, Vang05g00280, Vang1049s00010, Vang04g12120, Vang0483s00010, Vang06g19700, Vang02g02910, Vang03g03400, Vang07g02600, Vang07g04360, Vang0162s00320, Vang10g05500, Vang05g07320, Vang1081s00010, Vang10g04130, Vang0005s01530, Vang0010ss02310,
Vang0112s00440, Vang0057s00490, Vang11g17630, Vang02g01280, Vang0041s00260, Vang0070s00560, Vang03g05780, Vang0010ss02400, Vang11g17650, Vang06g23700, Vang11g02770, Vang10g02900, Vang01g12760, Vang06g01200, Vang02g13970, Vang0461s00040, Vang11g03550, Vang0109s00050, Vang06g24840, Vang0069ss00750, Vang09g05770, Vang04g00660, Vang0022ss00990, Vang0286s00030, Vang04g14780,
Vang10g05050, Vang0682s00020, Vang04g16390, Vang02g08200, Vang0033ss01360, Vang0069ss00770, Vang10g02360, Vang0155s00300, Vang01g18650, Vang0278s00060, Vang11g08300, Vang0143s00300, Vang04g15740, Vang0204s00180, Vang11g04460, Vang0471s00100, Vang0045ss01520, Vang0032ss00070, Vang05g01540, Vang11g02160, Vang11g12220, Vang09g02070, Vang06g06360, Vang02g09050, Vang11g06200,
Vang01g01420, Vang06g21340, Vang11g12190, Vang0071ss01020, Vang0668s00020, Vang03g09850, Vang02g12630, Vang04g14100, Vang06g01390, Vang0041ss00060, Vang0021ss00460, Vang03g04170, Vang11g00970, Vang11g01150, Vang01g15340, Vang02g09070, Vang11g05470, Vang02g14020, Vang09g04630, Vang11g11240, Vang05g05760, Vang0312s00030, Vang0090s00430, Vang04g15480, Vang06g04990,
Vang07g06660, Vang0022ss02050, Vang0639s00010, Vang11g07010, Vang01g00740, Vang0058ss00030, Vang02g01560, Vang0016ss00300, Vang05g04200, Vang11g18320, Vang01g08170, Vang07g02030, Vang0196s00210, Vang02g01330, Vang06g07470, Vang11g10320, Vang10g02330, Vang01g18640, Vang09g01170, Vang01g05650, Vang03g08710, Vang03g08420, Vang07g08020, Vang0164s00360, Vang0490s00150,
Vang0751s00040, Vang02g08320, Vang04g14940, Vang04g11890, Vang0051s00130, Vang0010ss01470, Vang10g05660, Vang0109s00380, Vang03g14400, Vang0045ss01050, Vang0692s00020, Vang06g11930, Vang0021ss01950, Vang0585s00020, Vang0217s00240, Vang0087s00390, Vang0066ss00290, Vang0346s00040, Vang06g19840, Vang0182s00530, Vang10g04950, Vang06g18160, Vang03g12700, Vang0121s00420, Vang0217s00250,
Vang0483s00060, Vang03g01170, Vang0045ss00210, Vang11g17710, Vang0022ss00720, Vang0033ss00850, Vang02g04750, Vang07g05200, Vang04g12450, Vang03g16390, Vang03g16210, Vang11g05600, Vang04g08060, Vang0022ss02580, Vang11g08690, Vang0483s00100, Vang0182s00600, Vang0134s00140, Vang0022ss02380, Vang04g14660, Vang0134s00230, Vang06g03930, Vang03g14950, Vang0053ss00120, Vang0145s00380

Regulon: Vang05g02710 targets
